Sphingolipid metabolism - Bufo bufo (common toad)
KEGG pathway bbuf00600
Organism: Bufo bufo (common toad) (Eukaryotes > Animals > Amphibians > Anura)
The steps and any description are KEGG's general ones. This genome's genes are matched to them by orthology.
Class: Metabolism > Lipid metabolism

Sphingosine biosynthesis (module M00099, complete in this genome):
1. Palmitoyl-CoA => 3-Dehydrosphinganine. Palmitoyl-CoA + L-Serine <=> 3-Dehydrosphinganine + CoA + CO2 (R01281, EC 2.3.1.50). Catalysed by serine palmitoyltransferase: SPTLC2 (120981422), 120999086, 120999088, SPTLC1 (120989070).
2. 3-Dehydrosphinganine => Sphinganine. Sphinganine + NADP+ <=> 3-Dehydrosphinganine + NADPH + H+ (R02978, EC 1.1.1.102). Catalysed by 3-dehydrosphinganine reductase: KDSR (121001039).
3. Sphinganine => Dihydroceramide. Acyl-CoA + Sphinganine <=> CoA + Dihydroceramide (R06517, EC 2.3.1.291, 2.3.1.297, 2.3.1.298, 2.3.1.299). Catalysed by sphingoid base N-stearoyltransferase: CERS1 (120991588); sphingoid base N-palmitoyltransferase: CERS6 (121008458), CERS5 (120996226); very-long-chain ceramide synthase: 120989619, CERS2 (120982049); very-long-chain ceramide synthase / ultra-long-chain ceramide synthase: CERS3 (120985986).
4. Dihydroceramide => N-Acylsphingosine. Dihydroceramide + 2 Ferrocytochrome b5 + Oxygen + 2 H+ <=> N-Acylsphingosine + 2 Ferricytochrome b5 + 2 H2O (R06519, EC 1.14.19.17). Catalysed by sphingolipid 4-desaturase/C4-monooxygenase: DEGS1 (120999617), DEGS2 (120982487), 120977424.
5. N-Acylsphingosine => Sphingosine. N-Acylsphingosine + H2O <=> Fatty acid + Sphingosine (R01494, EC 3.5.1.23). Catalysed by alkaline ceramidase: ACER2 (120989248); acid ceramidase: ASAH1 (120990168); neutral ceramidase: ASAH2 (121005538).

Lactosylceramide biosynthesis (module M00066, complete in this genome):
1. N-Acylsphingosine => Glucosylceramide. UDP-glucose + N-Acylsphingosine <=> UDP + Glucosylceramide (R01497, EC 2.4.1.80). Catalysed by ceramide glucosyltransferase: UGCG (120989300).
2. Glucosylceramide => Lactosylceramide. Glucosylceramide + UDP-alpha-D-galactose <=> Lactosylceramide + UDP (R03354, EC 2.4.1.274). Catalysed by beta-1,4-galactosyltransferase 6: B4GALT6 (121001670); beta-1,4-galactosyltransferase 5: B4GALT5 (121005224).

Sphingosine degradation (module M00100, complete in this genome):
1. Sphingosine => Sphingosine 1-phosphate. Sphingosine + ATP <=> Sphingosine 1-phosphate + ADP (R01926, EC 2.7.1.91). Catalysed by sphingosine kinase: SPHK1 (121004706), SPHK2 (121002845).
2. Sphingosine 1-phosphate => Ethanolamine phosphate. Sphingosine 1-phosphate <=> Ethanolamine phosphate + Hexadecenal (R06516, EC 4.1.2.27). Catalysed by sphinganine-1-phosphate aldolase: 121004076, 121004077.

Sulfoglycolipids biosynthesis, ceramide/1-alkyl-2-acylglycerol => sulfatide/seminolipid (module M00067, complete in this genome):
1. N-Acylsphingosine => Galactosylceramide. UDP-alpha-D-galactose + N-Acylsphingosine <=> UDP + Galactosylceramide (R01500, EC 2.4.1.47). Catalysed by ceramide galactosyltransferase: UGT8 (120989896).
2. Galactosylceramide => Sulfatide. 3'-Phosphoadenylyl sulfate + Galactosylceramide <=> Adenosine 3',5'-bisphosphate + Sulfatide (R04017, EC 2.8.2.11). Catalysed by galactosylceramide sulfotransferase: GAL3ST1 (120988924).
3. New starting compound: 1-Alkyl-2-acylglycerol => Galactosyl-1-alkyl-2-acylglycerol. 1-Alkyl-2-acylglycerol + UDP-alpha-D-galactose <=> Galactosyl-1-alkyl-2-acylglycerol + UDP (R10804, EC 2.4.1.47). Catalysed by ceramide galactosyltransferase: UGT8.
4. Galactosyl-1-alkyl-2-acylglycerol => Seminolipid. 3'-Phosphoadenylyl sulfate + Galactosyl-1-alkyl-2-acylglycerol <=> Adenosine 3',5'-bisphosphate + Seminolipid (R10805, EC 2.8.2.11). Catalysed by galactosylceramide sulfotransferase: GAL3ST1.

Further reactions:
  Dihydroceramide => Sphinganine. Dihydroceramide + H2O <=> Fatty acid + Sphinganine (R06518, EC 3.5.1.23). Catalysed by dihydroceramidase: ACER3 (120996497); acid ceramidase: ASAH1; neutral ceramidase: ASAH2.
  Sphinganine => Sphinganine 1-phosphate. ATP + Sphinganine <=> ADP + Sphinganine 1-phosphate (R02976, EC 2.7.1.91). Catalysed by sphingosine kinase: SPHK1, SPHK2.
  Sphinganine 1-phosphate => Ethanolamine phosphate. Sphinganine 1-phosphate <=> Ethanolamine phosphate + Hexadecanal (R02464, EC 4.1.2.27). Catalysed by sphinganine-1-phosphate aldolase: 121004076, 121004077.
  Sphinganine 1-phosphate => Sphinganine. Sphinganine 1-phosphate + H2O <=> Sphinganine + Orthophosphate (R06520, EC 3.1.3.4). Catalysed by phospholipid phosphatase: PLPP3 (120979481), PLPP1 (120992338), 120986501, PLPP2 (120989419); sphingosine-1-phosphate phosphatase 1: SGPP1 (120981946); sphingosine-1-phosphate phosphotase 2: SGPP2 (120997730).
  Phytoceramide => Phytosphingosine. Phytoceramide + H2O <=> Fatty acid + Phytosphingosine (R06528, EC 3.5.1.23). Catalysed by acid ceramidase: ASAH1; neutral ceramidase: ASAH2.
  N-Acylsphingosine => Ceramide 1-phosphate. ATP + N-Acylsphingosine <=> ADP + Ceramide 1-phosphate (R01495, EC 2.7.1.138). Catalysed by ceramide kinase: CERK (120982228), 121009143.
  Ceramide 1-phosphate => N-Acylsphingosine. Ceramide 1-phosphate + H2O <=> N-Acylsphingosine + Orthophosphate (R06522, EC 3.1.3.4). Catalysed by phospholipid phosphatase: PLPP3, PLPP1, 120986501, PLPP2; sphingosine-1-phosphate phosphatase 1: SGPP1; sphingosine-1-phosphate phosphotase 2: SGPP2.
  Galactosylceramide => N-Acylsphingosine. Galactosylceramide + H2O <=> D-Galactose + N-Acylsphingosine (R03617, EC 3.2.1.46). Catalysed by galactosylceramidase: GALC (120981714).
  Sphingomyelin => N-Acylsphingosine. Sphingomyelin + H2O <=> N-Acylsphingosine + Choline phosphate (R02541, EC 3.1.4.12). Catalysed by sphingomyelin phosphodiesterase: SMPD1 (120996635); sphingomyelin phosphodiesterase 3: SMPD3 (120980562); sphingomyelin phosphodiesterase 4: SMPD4 (120988749); ectonucleotide pyrophosphatase/phosphodiesterase family member 7: ENPP7 (121008762).
  N-Acylsphingosine <=> Sphingomyelin. N-Acylsphingosine + Phosphatidylcholine <=> Sphingomyelin + 1,2-Diacyl-sn-glycerol (R08969, EC 2.7.8.27). Catalysed by sphingomyelin synthase / ceramide phosphoethanolamine synthase / phosphatidylethanolamine phospholipase C: SGMS2 (120989934), SGMS1 (121003445).
  N-Acylsphingosine => Ceramide phosphoethanolamine. Phosphatidylethanolamine + N-Acylsphingosine <=> Ceramide phosphoethanolamine + 1,2-Diacyl-sn-glycerol (R13541, EC 2.7.8.48). Catalysed by sphingomyelin synthase / ceramide phosphoethanolamine synthase / phosphatidylethanolamine phospholipase C: SGMS2, SGMS1.
  Digalactosylceramide => Galactosylceramide. Digalactosylceramide + H2O <=> Galactosylceramide + D-Galactose (R04019, EC 3.2.1.22). Catalysed by alpha-galactosidase: GLA (120977213).
  Sulfatide => Galactosylceramide. Sulfatide + H2O <=> Galactosylceramide + Sulfate (R04856, EC 3.1.6.8). Catalysed by arylsulfatase A: ARSA (120985557).
  Digalactosylceramide => Digalactosylceramide sulfate. 3'-Phosphoadenylyl sulfate + Digalactosylceramide <=> Adenosine 3',5'-bisphosphate + Digalactosylceramide sulfate (R05105, EC 2.8.2.11). Catalysed by galactosylceramide sulfotransferase: GAL3ST1.
  Sphingosine => N-Acylsphingosine. Acyl-CoA + Sphingosine <=> CoA + N-Acylsphingosine (R01496, EC 2.3.1.291, 2.3.1.297, 2.3.1.298, 2.3.1.299). Catalysed by sphingoid base N-stearoyltransferase: CERS1; sphingoid base N-palmitoyltransferase: CERS6, CERS5; very-long-chain ceramide synthase: 120989619, CERS2; very-long-chain ceramide synthase / ultra-long-chain ceramide synthase: CERS3.
  Sphingosine => Psychosine. UDP-alpha-D-galactose + Sphingosine <=> UDP + Psychosine (R01928, EC 2.4.1.47). Catalysed by ceramide galactosyltransferase: UGT8.
  Psychosine => Sphingosine. Psychosine + H2O <=> D-Galactose + Sphingosine (R13179, EC 3.2.1.46). Catalysed by galactosylceramidase: GALC.
  Glucosylceramide => N-Acylsphingosine. Glucosylceramide + H2O <=> D-Glucose + N-Acylsphingosine (R01498, EC 3.2.1.45). Catalysed by glucosylceramidase: GBA1 (120982176), 121001775; non-lysosomal glucosylceramidase: GBA2 (120991938).
  Lactosylceramide => Lactosylceramide sulfate. 3'-Phosphoadenylyl sulfate + Lactosylceramide <=> Adenosine 3',5'-bisphosphate + Lactosylceramide sulfate (R12960, EC 2.8.2.11). Catalysed by galactosylceramide sulfotransferase: GAL3ST1.
  Lactosylceramide sulfate => Lactosylceramide. Lactosylceramide sulfate + H2O <=> Lactosylceramide + Sulfate (R12961, EC 3.1.6.8). Catalysed by arylsulfatase A: ARSA.
  Lactosylceramide sulfate => Gangliotriaosylceramide-II3 sulfate. UDP-N-acetyl-D-galactosamine + Lactosylceramide sulfate <=> UDP + Gangliotriaosylceramide-II3 sulfate (R12962, EC 2.4.1.92). Catalysed by (N-Acetylneuraminyl)-galactosylglucosylceramide N-acetylgalactosaminyltransferase: B4GALNT1 (120996074).
  Gangliotriaosylceramide-II3 sulfate => Lactosylceramide sulfate. Gangliotriaosylceramide-II3 sulfate + H2O <=> Lactosylceramide sulfate + N-Acetyl-D-galactosamine (R12963, EC 3.2.1.52). Catalysed by hexosaminidase: 120992453, 120992454.
  Sphingosine 1-phosphate => Sphingosine. Sphingosine 1-phosphate + H2O <=> Sphingosine + Orthophosphate (R06521, EC 3.1.3.4). Catalysed by phospholipid phosphatase: PLPP3, PLPP1, 120986501, PLPP2; sphingosine-1-phosphate phosphatase 1: SGPP1; sphingosine-1-phosphate phosphotase 2: SGPP2.
  GM4 => Galactosylceramide. Galactosylceramide + N-Acetylneuraminate <=> GM4 + H2O (R04018, EC 3.2.1.18). Catalysed by sialidase-1: NEU1 (120977283); sialidase-2/3/4: 120997614, 120996551, 120996554.
  Globoside => alpha-D-Galactosyl-(1->4)-beta-D-galactosyl-(1->4)-beta-D-glucosyl-(1<->1)-ceramide. alpha-D-Galactosyl-(1->4)-beta-D-galactosyl-(1->4)-beta-D-glucosyl-(1<->1)-ceramide + N-Acetyl-D-galactosamine <=> Globoside + H2O (R04184, EC 3.2.1.52). Catalysed by hexosaminidase: 120992453, 120992454.
  alpha-D-Galactosyl-(1->4)-beta-D-galactosyl-(1->4)-beta-D-glucosyl-(1<->1)-ceramide => Lactosylceramide. alpha-D-Galactosyl-(1->4)-beta-D-galactosyl-(1->4)-beta-D-glucosyl-(1<->1)-ceramide + H2O <=> D-Galactose + Lactosylceramide (R03618, EC 3.2.1.22). Catalysed by alpha-galactosidase: GLA.
  N-Acetyl-D-galactosaminyl-(N-acetylneuraminyl)-D-galactosyl-D-glucosylceramide => GM3. N-Acetyl-D-galactosaminyl-(N-acetylneuraminyl)-D-galactosyl-D-glucosylceramide + H2O <=> GM3 + N-Acetyl-D-galactosamine (R04586, EC 3.2.1.52). Catalysed by hexosaminidase: 120992453, 120992454.
  GM3 => Lactosylceramide. Lactosylceramide + N-Acetylneuraminate <=> GM3 + H2O (R03491, EC 3.2.1.18). Catalysed by sialidase-1: NEU1; sialidase-2/3/4: 120997614, 120996551, 120996554.
  GA2 => Lactosylceramide. GA2 + H2O <=> Lactosylceramide + N-Acetyl-D-galactosamine (R03492, EC 3.2.1.52). Catalysed by hexosaminidase: 120992453, 120992454.
  D-Glucosylsphingosine => Sphingosine. D-Glucosylsphingosine + H2O <=> D-Glucose + Sphingosine (R13178, EC 3.2.1.45). Catalysed by glucosylceramidase: GBA1, 121001775; non-lysosomal glucosylceramidase: GBA2.

Other genes on the map:
  GM2A (121008060): ganglioside GM2 activator [K12383]
  PSAP (121005105): prosaposin isoform X1 [K12382]

Compounds on the reference map, across all species:
L-Serine; Palmitoyl-CoA; N-Acylsphingosine; Sphingosine; Ethanolamine phosphate; Sphingomyelin; Sphinganine; Sphinganine 1-phosphate; Glucosylceramide; Lactosylceramide; Psychosine; Galactosylceramide; 3-Dehydrosphinganine; Ceramide 1-phosphate; D-Glucosylsphingosine; Globoside; Lactosylceramide sulfate; Sphingosyl-phosphocholine; GM3; alpha-D-Galactosyl-(1->4)-beta-D-galactosyl-(1->4)-beta-D-glucosyl-(1<->1)-ceramide; N-Acetyl-D-galactosaminyl-(N-acetylneuraminyl)-D-galactosyl-D-glucosylceramide; D-Galactosyl-N-acetyl-D-galactosaminyl-(N-acetylneuraminyl)-D-galactosyl-D-glucosylceramide; Ceramide 2-aminoethylphosphonate; Ceramide phosphoethanolamine; Sphingosine 1-phosphate; Sulfatide; Digalactosylceramide; Digalactosylceramide sulfate; GM4; GA2; GA1; Dihydroceramide; Phytosphingosine; Phytoceramide; Gangliotriaosylceramide-II3 sulfate

Modules complete in this genome:
  Lactosylceramide biosynthesis (M00066)
  Sphingosine biosynthesis (M00099)
  Sphingosine degradation (M00100)
  Sulfoglycolipids biosynthesis, ceramide/1-alkyl-2-acylglycerol => sulfatide/seminolipid (M00067)
  Ceramide biosynthesis (M00094)

Related pathways:
  Glycine, serine and threonine metabolism; Glycosphingolipid biosynthesis - lacto and neolacto series; Glycosphingolipid biosynthesis - globo and isoglobo series; Glycosphingolipid biosynthesis - ganglio series
